Protoporphyrin-IX biosynthesis in Pseudomonas kuykendallii

Class: Porphyrin-containing compound metabolism. Proteins placed by automatic annotation (unreviewed entries).

Sub-pathway: 5-aminolevulinate from L-glutamyl-tRNA(Glu)
Step 1 of 2: glutamyl-tRNA reductase (EC 1.2.1.70). Genes: hemA (SAMN05216287_2656, A0A1H3ACE7)
  (S)-4-amino-5-oxopentanoate + tRNA(Glu) + NADP(+) = L-glutamyl-tRNA(Glu) + NADPH + H(+) [RHEA:12344]
Step 2 of 2: glutamate-1-semialdehyde 2,1-aminomutase (EC 5.4.3.8). Genes: hemL (SAMN05216287_1473, A0A1H2W989)
  (S)-4-amino-5-oxopentanoate = 5-aminolevulinate [RHEA:14265]

Sub-pathway: coproporphyrinogen-III from 5-aminolevulinate
Step 1 of 4: porphobilinogen synthase (EC 4.2.1.24). Genes: SAMN05216287_0387 (A0A1H2RKX6)
  2 5-aminolevulinate = porphobilinogen + 2 H2O + H(+) [RHEA:24064]
Step 2 of 4: hydroxymethylbilane synthase (EC 2.5.1.61). Genes: hemC (SAMN05216287_0482, A0A1H2RYQ4)
  4 porphobilinogen + H2O = hydroxymethylbilane + 4 NH4(+) [RHEA:13185]
Step 3 of 4: uroporphyrinogen-III synthase (EC 4.2.1.75). Genes: SAMN05216287_0481 (A0A1H2RWL3)
  hydroxymethylbilane = uroporphyrinogen III + H2O [RHEA:18965]
Step 4 of 4: uroporphyrinogen decarboxylase (EC 4.1.1.37). Genes: hemE (SAMN05216287_1326, A0A1H2VRN7)
  uroporphyrinogen III + 4 H(+) = coproporphyrinogen III + 4 CO2 [RHEA:19865]

Sub-pathway: protoporphyrinogen-IX from coproporphyrinogen-III (AdoMet route)
Step 1 of 1: coproporphyrinogen dehydrogenase (EC 1.3.98.3). Genes: SAMN05216287_2814 (A0A1H3BE48)
  coproporphyrinogen III + 2 S-adenosyl-L-methionine = protoporphyrinogen IX + 2 5'-deoxyadenosine + 2 L-methionine + 2 CO2 [RHEA:15425]

Sub-pathway: protoporphyrinogen-IX from coproporphyrinogen-III (O2 route)
Step 1 of 1: coproporphyrinogen oxidase (EC 1.3.3.3). Genes: hemF (SAMN05216287_3958, A0A1H3F9U2)
  coproporphyrinogen III + O2 + 2 H(+) = protoporphyrinogen IX + 2 CO2 + 2 H2O [RHEA:18257]

Sub-pathway: protoporphyrin-IX from protoporphyrinogen-IX
Step 1 of 1. Genes: SAMN05216287_1020 (A0A1H2TKS1)
  protoporphyrinogen IX + 3 A = protoporphyrin IX + 3 AH2 [RHEA:62000]
